Protein lipoylation via endogenous pathway in Thalassococcus profundi

Class: Protein modification. Proteins placed by automatic annotation (unreviewed entries).

Sub-pathway: protein N(6)-(lipoyl)lysine from octanoyl-[acyl-carrier-protein]
Step 1 of 2: lipoyl(octanoyl) transferase (EC 2.3.1.181). Genes: lipB (DU478_05155, A0A369TPN4)
  octanoyl-[ACP] + L-lysyl-[protein] = N(6)-octanoyl-L-lysyl-[protein] + holo-[ACP] + H(+) [RHEA:17665]
Step 2 of 2: lipoyl synthase (EC 2.8.1.8). Genes: lipA (DU478_06120, A0A369TPV3)
  [[Fe-S] cluster scaffold protein carrying a second [4Fe-4S](2+) cluster] + N(6)-octanoyl-L-lysyl-[protein] + 2 oxidized [2Fe-2S]-[ferredoxin] + 2 S-adenosyl-L-methionine + 4 H(+) = [[Fe-S] cluster scaffold protein] + N(6)-[(R)-dihydrolipoyl]-L-lysyl-[protein] + 4 Fe(3+) + 2 hydrogen sulfide + 2 5'-deoxyadenosine + 2 L-methionine + 2 reduced [2Fe-2S]-[ferredoxin] [RHEA:16585]
